# Protein modification > phosphorylation > AGC protein kinase superfamily > protein kinase (PDK)

Organism: Oryza brachyantha
Source: MapMan bin assignment (PLAZA 5.0)

Genes assigned to this bin (1):
- LOC102704941 (3-phosphoinositide-dependent protein kinase 2-like)

Identifier: 18.4.6.2
Parent bin: Protein modification > phosphorylation > AGC protein kinase superfamily
